Cytokinins 9-N-glucoside biosynthesis

Organism: Lupinus angustifolius
Source: Plant Reactome R-LAN-1119375; GO: cytokinin biosynthetic process (GO:0009691)

Inferred computationally, by protein orthology, from the curated rice pathway; names of forms and residue numbers follow that pathway's proteins.

Parent pathway: Hormone signaling, transport, and metabolism

Steps (the source gives no order):

Step 1. trans-zeatin+UDP-D-glucose->trans-zeatin-9-N-glucoside+UDP
Inputs: trans-zeatin + UDP-Glc
Outputs: trans-zeatin-9-N-glucoside + UDP
Takes place in: cytosol
Where:
  UDP-Glc = UDP-alpha-D-glucose(2-)
  trans-zeatin-9-N-glucoside = 9-(alpha-D-glucosyl)-trans-zeatin

Step 2. dihydrozeatin+UDP-D-glucose->dihydrozeatin-9-N-glucoside+UDP
Inputs: dihydrozeatin + UDP-Glc
Outputs: dihydrozeatin-9-N-glucoside + UDP
Takes place in: cytosol
Where:
  dihydrozeatin-9-N-glucoside = 9-(alpha-D-glucosyl)dihydrozeatin

Step 3. isopentenyladenine+UDP-D-glucose->isopentenyladenine-9-N-glucoside+UDP
Inputs: isopentenyladenine + UDP-Glc
Outputs: isopentenyladenine-9-N-glucoside + UDP
Takes place in: cytosol
Enzyme or catalyst: Homologues of UDP-glucoronosyl and UDP-glucosyl transferase domain containing protein (LOC_OS07G13770.1), hexosyltransferase activity (EC 2.4.1)
Where:
  isopentenyladenine = N(6)-dimethylallyladenine
  isopentenyladenine-9-N-glucoside = 9-(alpha-D-glucosyl)-N(6)-isopentenyladenine
  Homologues of UDP-glucoronosyl and UDP-glucosyl transferase domain containing protein (LOC_OS07G13770.1) = any of LOC109330148, LOC109345090, LOC109355402

Step 4. benzyladenine+UDP-D-glucose->benzyladenine-9-N-glucoside+UDP
Inputs: benzyladenine + UDP-Glc
Outputs: benzyladenine-9-N-glucoside + UDP
Takes place in: cytosol
Where:
  benzyladenine = N-benzyladenine
  benzyladenine-9-N-glucoside = N-benzyl-9-(alpha-D-glucosyl)adenine

Step 5. kinetin+UDP-D-glucose->kinetin-9-N-glucoside+UDP
Inputs: kinetin + UDP-Glc
Outputs: kinetin-9-N-glucoside + UDP
Takes place in: cytosol
Where:
  kinetin-9-N-glucoside = 9-(alpha-D-glucosyl)kinetin

Step 6. cis-zeatin+UDP-D-glucose->cis-zeatin-9-N-glucoside+UDP
Inputs: cis-zeatin + UDP-Glc
Outputs: cis-zeatin-9-N-glucoside + UDP
Takes place in: cytosol
Where:
  cis-zeatin-9-N-glucoside = 9-(alpha-D-glucosyl)-cis-zeatin

Members (3): LOC109330148, LOC109345090, LOC109355402